A KEGG organism pathway
Organism: Streptomyces albidoflavus (Prokaryotes > Bacteria > Actinomycetota > Streptomyces)
Projected from a reference pathway through KEGG orthologs, so not all of it need apply to this organism.

Reaction sequence 1 (genes listed for only part of it)
Step 1: Phenylacetic acid => Phenylacetyl-CoA. ATP + Phenylacetic acid + CoA <=> AMP + Diphosphate + Phenylacetyl-CoA (R02539, EC 6.2.1.30). Catalysed by phenylacetate-CoA ligase: XNR_2155.
Step 2: Phenylacetyl-CoA => 2-(1,2-Epoxy-1,2-dihydrophenyl)acetyl-CoA. Phenylacetyl-CoA + Oxygen + NADPH + H+ <=> 2-(1,2-Epoxy-1,2-dihydrophenyl)acetyl-CoA + H2O + NADP+ (R09838, EC 1.14.13.149). Catalysed by ring-1,2-phenylacetyl-CoA epoxidase subunit PaaA: XNR_2161, XNR_5886; ring-1,2-phenylacetyl-CoA epoxidase subunit PaaB: XNR_2162, XNR_5885; ring-1,2-phenylacetyl-CoA epoxidase subunit PaaC: XNR_2163, XNR_5884; ring-1,2-phenylacetyl-CoA epoxidase subunit PaaD: XNR_2164, XNR_5883; ring-1,2-phenylacetyl-CoA epoxidase subunit PaaE: XNR_2165, XNR_5882.
Step 3: 2-(1,2-Epoxy-1,2-dihydrophenyl)acetyl-CoA <=> 2-Oxepin-2(3H)-ylideneacetyl-CoA (R09837, EC 5.3.3.18). Catalysed by 2-(1,2-epoxy-1,2-dihydrophenyl)acetyl-CoA isomerase: XNR_1659.
Step 4: 2-Oxepin-2(3H)-ylideneacetyl-CoA => 3-Oxo-5,6-dehydrosuberyl-CoA semialdehyde. Reaction R09836. No gene is listed for this step.
Step 5: 3-Oxo-5,6-dehydrosuberyl-CoA semialdehyde => 3-Oxo-5,6-dehydrosuberyl-CoA. Reaction R09820. No gene is listed for this step.
Step 6: 3-Oxo-5,6-dehydrosuberyl-CoA => 5-Carboxy-2-pentenoyl-CoA. 3-Oxo-5,6-dehydrosuberyl-CoA + CoA <=> 5-Carboxy-2-pentenoyl-CoA + Acetyl-CoA (R09839, EC 2.3.1.223). Catalysed by 2-(1,2-epoxy-1,2-dihydrophenyl)acetyl-CoA isomerase: XNR_1659.
Step 7: 5-Carboxy-2-pentenoyl-CoA => (3S)-3-Hydroxyadipyl-CoA. 5-Carboxy-2-pentenoyl-CoA + H2O <=> (3S)-3-Hydroxyadipyl-CoA (R06942, EC 4.2.1.17). Catalysed by enoyl-CoA hydratase: XNR_0150, XNR_1381.
Step 8: (3S)-3-Hydroxyadipyl-CoA => 3-Oxoadipyl-CoA. (3S)-3-Hydroxyadipyl-CoA + NAD+ <=> 3-Oxoadipyl-CoA + NADH + H+ (R06941, EC 1.1.1.157). Catalysed by 3-hydroxybutyryl-CoA dehydrogenase: XNR_2160, XNR_0221, 3-hydroxybutyryl-CoA dehydrogenase (XNR_1452), 3-hydroxybutyryl-CoA dehydrogenase (XNR_0454), XNR_5241.
Step 9: 3-Oxoadipyl-CoA => Succinyl-CoA. Reaction R00829. No gene is listed for this step.

Further reactions
trans-Cinnamate => cis-3-(3-Carboxyethenyl)-3,5-cyclohexadiene-1,2-diol. trans-Cinnamate + Oxygen + NADH + H+ <=> cis-3-(3-Carboxyethenyl)-3,5-cyclohexadiene-1,2-diol + NAD+ (R06783, EC 1.14.12.19). Catalysed by 3-phenylpropionate/trans-cinnamate dioxygenase ferredoxin reductase component: XNR_4478, XNR_4772; 3-phenylpropionate/trans-cinnamate dioxygenase ferredoxin component: XNR_4939.
trans-3-Hydroxycinnamate => trans-2,3-Dihydroxycinnamate. trans-3-Hydroxycinnamate + Oxygen + NADH + H+ <=> trans-2,3-Dihydroxycinnamate + H2O + NAD+ (R06787, EC 1.14.13.127). Catalysed by 3-(3-hydroxy-phenyl)propionate hydroxylase: XNR_1086, XNR_4437.
3-(3-Hydroxyphenyl)propanoic acid => 3-(2,3-Dihydroxyphenyl)propanoate. 3-(3-Hydroxyphenyl)propanoic acid + Oxygen + NADH + H+ <=> 3-(2,3-Dihydroxyphenyl)propanoate + H2O + NAD+ (R06786, EC 1.14.13.127). Catalysed by 3-(3-hydroxy-phenyl)propionate hydroxylase: XNR_1086, XNR_4437.
Phenylpropanoate => cis-3-(Carboxy-ethyl)-3,5-cyclo-hexadiene-1,2-diol. Phenylpropanoate + Oxygen + NADH + H+ <=> cis-3-(Carboxy-ethyl)-3,5-cyclo-hexadiene-1,2-diol + NAD+ (R06782, EC 1.14.12.19). Catalysed by 3-phenylpropionate/trans-cinnamate dioxygenase ferredoxin reductase component: XNR_4478, XNR_4772; 3-phenylpropionate/trans-cinnamate dioxygenase ferredoxin component: XNR_4939.
Phenylacetyl-CoA => Phenylacetic acid. Phenylacetyl-CoA + H2O <=> Phenylacetic acid + CoA (R09840, EC 3.1.2.-). Catalysed by acyl-CoA thioesterase: XNR_2156.
Phenylpyruvate <=> L-Phenylalanine. L-Phenylalanine + 2-Oxoglutarate <=> Phenylpyruvate + L-Glutamate (R00694, EC 2.6.1.1, 2.6.1.9). Catalysed by aspartate aminotransferase: XNR_3703; histidinol-phosphate aminotransferase: XNR_2937, XNR_4825, XNR_4967.
Phenylpyruvate => 2-Hydroxyphenylacetate. Phenylpyruvate + Oxygen <=> 2-Hydroxyphenylacetate + CO2 (R01372, EC 1.13.11.27). Catalysed by 4-hydroxyphenylpyruvate dioxygenase: XNR_1801.
2-Phenylacetamide => Phenylacetic acid. 2-Phenylacetamide + H2O <=> Phenylacetic acid + Ammonia (R02540, EC 3.5.1.4). Catalysed by amidase: XNR_2023, XNR_0864, XNR_5487.
Phenethylamine <=> Phenylacetaldehyde. Phenethylamine + Oxygen + H2O <=> Phenylacetaldehyde + Ammonia + Hydrogen peroxide (R02613, EC 1.4.3.4). Catalysed by monoamine oxidase: XNR_5488.

Name of this pathway: Phenylalanine metabolism - Streptomyces albidoflavus
KEGG pathway salb00360
Class: Metabolism > Amino acid metabolism
